Organism: Vanilla planifolia
Source: MapMan bin assignment (PLAZA 5.0)

Genes assigned to this bin (2):
- HPP92_016969
- HPP92_017034

MapMan bin: Coenzyme metabolism > prenylquinone biosynthesis > accessory protein activities > ABC1-type kinase (COQ8)
Identifier: 7.8.5.2
Parent bin: Coenzyme metabolism > prenylquinone biosynthesis > accessory protein activities
